L-arginine degradation via ADI pathway in Pseudomonas saponiphila

Class: Amino-acid degradation. Proteins placed by automatic annotation (unreviewed entries).

Sub-pathway: carbamoyl phosphate from L-arginine
Step 1 of 2: arginine deiminase (EC 3.5.3.6). Genes: arcA (SAMN05216178_1350, A0A1H4KIL1)
  L-arginine + H2O = L-citrulline + NH4(+) [RHEA:19597]
